EMBL GEMs Crossiella equi NRRL B 24104: Sterol Biosynthesis
Organism: Crossiella equi NRRL B 24104
6 reactions and 3 genes.
The model file names no subsystems; reactions are grouped by the subsystem or pathway that their identifiers have in BiGG, VMH, KEGG or MetaCyc, so a group may be only a fragment of its pathway.

1. Mevalonate kinase  atp, EC 2.7.1.36
   ATP + R Mevalonate => ADP + H+ + R 5 Phosphomevalonate  (cytosol)
   Genes: WP_086781882.1

2. Phosphomevalonate kinase, EC 2.7.4.2
   ATP + R 5 Phosphomevalonate => ADP + R 5 Diphosphomevalonate  (cytosol)
   Genes: WP_086781880.1

3. Diphosphomevalonate decarboxylase, EC 4.1.1.33
   ATP + R 5 Diphosphomevalonate => ADP + CO2 + Isopentenyl diphosphate + Phosphate  (cytosol)
   Genes: WP_086781881.1

4. Mevalonate kinase  ctp, EC 2.7.1.36
   CTP + R Mevalonate => CDP + H+ + R 5 Phosphomevalonate  (cytosol)
   Genes: WP_086781882.1

5. Mevalonate kinase  gtp, EC 2.7.1.36
   GTP + R Mevalonate => GDP + H+ + R 5 Phosphomevalonate  (cytosol)
   Genes: WP_086781882.1

6. Mevalonate kinase  utp, EC 2.7.1.36
   UTP + R Mevalonate => H+ + UDP + R 5 Phosphomevalonate  (cytosol)
   Genes: WP_086781882.1